Phagosome - Aspergillus flavus
KEGG pathway afv04145
Organism: Aspergillus flavus (Eukaryotes > Fungi > Ascomycetes > Eurotiomycetes)
The steps and any description are KEGG's general ones. This genome's genes are matched to them by orthology.
Class: Cellular Processes > Transport and catabolism

Phagocytosis is the process of taking in relatively large particles by a cell, and is a central mechanism in the tissue remodeling, inflammation, and defense against infectious agents. A phagosome is formed when the specific receptors on the phagocyte surface recognize ligands on the particle surface. After formation, nascent phagosomes progressively acquire digestive characteristics. This maturation of phagosomes involves regulated interaction with the other membrane organelles, including recycling endosomes, late endosomes and lysosomes. The fusion of phagosomes and lysosomes releases toxic products that kill most bacteria and degrade them into fragments. However, some bacteria have strategies to escape the bactericidal mechanisms associated with phagocytosis and survive within host phagocytes.

## Interactions and regulation (reference wiring, genes placed by orthology)
- AFLA_007111 [RAB5B] binds AFLA_010233 [PIK3C3].
- The complex of AFLA_009514 [DYNC1H]/AFLA_013448 [DYNC1I]/AFLA_009419 [DYNC1LI] + AFLA_009551 [RAB7A] binds the complex of AFLA_002135 [TUBA]/AFLA_003659 [TUBA] + AFLA_008802 [TUBB]/AFLA_011078 [TUBB]/AFLA_012240 [TUBB].
- AFLA_002135 [TUBA]/AFLA_003659 [TUBA] binds AFLA_008802 [TUBB]/AFLA_011078 [TUBB]/AFLA_012240 [TUBB].

## Genes
- AFLA_004631: hypothetical protein [K08517]
- AFLA_010907: hypothetical protein [K20131]
- AFLA_007111: hypothetical protein [K07888]
- AFLA_010233: hypothetical protein [K00914; EC 2.7.1.137]
- AFLA_001417: hypothetical protein [K12182]
- AFLA_011794: hypothetical protein [K02145; EC 7.1.2.2]
- AFLA_006008: hypothetical protein [K02147]
- AFLA_008819: hypothetical protein [K02148]
- AFLA_009530: hypothetical protein [K02149]
- AFLA_009310: hypothetical protein [K02150]
- AFLA_005759: hypothetical protein [K02151]
- AFLA_009063: hypothetical protein [K02152]
- AFLA_005778: hypothetical protein [K02153]
- AFLA_000580: hypothetical protein [K02154]
- AFLA_002510: hypothetical protein [K02146]
- AFLA_008833: hypothetical protein [K02144]
- AFLA_009424: hypothetical protein [K02155]
- AFLA_011882: hypothetical protein [K02155]
- AFLA_001385: hypothetical protein [K20195]
- AFLA_009551: hypothetical protein [K07897; EC 3.6.5.2]
- AFLA_009514: hypothetical protein [K10413]
- AFLA_013448: hypothetical protein [K10415]
- AFLA_009419: hypothetical protein [K10416]
- AFLA_000820: hypothetical protein [K10418]
- AFLA_005965: hypothetical protein [K04648]
- AFLA_001066: hypothetical protein [K10426]
- AFLA_000909: hypothetical protein [K10427]
- AFLA_011122: hypothetical protein [K16575]
- AFLA_002135: hypothetical protein [K07374]
- AFLA_003659: hypothetical protein [K07374]
- AFLA_008802: hypothetical protein [K07375]
- AFLA_011078: hypothetical protein [K07375]
- AFLA_012240: hypothetical protein [K07375]
- AFLA_003233: hypothetical protein [K20183]
- AFLA_006604: hypothetical protein [K20179]
- AFLA_001016: hypothetical protein [K20184]
- AFLA_009719: hypothetical protein [K20180]
- AFLA_010761: hypothetical protein [K20181]
- AFLA_006074: hypothetical protein [K20182]
- AFLA_004384: hypothetical protein [K00921; EC 2.7.1.150]
- AFLA_010995: hypothetical protein [K10089]
- AFLA_005246: hypothetical protein [K10956]
- AFLA_000823: hypothetical protein [K09481]
- AFLA_010361: hypothetical protein [K07342]
- AFLA_011044: hypothetical protein [K08054]
- AFLA_010531: hypothetical protein [K04392]
- AFLA_003436: hypothetical protein [K08334]
- AFLA_009682: hypothetical protein [K21249]
- AFLA_006842: hypothetical protein [K08333; EC 2.7.11.1]
- AFLA_002722: hypothetical protein [K08341]
- AFLA_010646: hypothetical protein [K08342; EC 3.4.22.-]
- AFLA_002669: hypothetical protein [K08339]
- AFLA_012727: hypothetical protein [K08336]
- AFLA_012879: hypothetical protein [K08337]
- AFLA_005249: hypothetical protein [K08343]
- AFLA_006830: hypothetical protein [K08515]
- AFLA_012152: hypothetical protein [K22644]
- AFLA_006962: hypothetical protein [K01077; EC 3.1.3.1]
- AFLA_009498: hypothetical protein [K01077; EC 3.1.3.1]
